Organism: Homo sapiens
Modification: phosphorylation
Evidence: text mining, prediction, high-throughput screens or automatic expansion of pathway diagrams; not curated as such by hand; the effect may be indirect

Proteins and sites reported downstream:
1. [this protein]: Ser663 [REACH; PMID 33921209]

Upstream protein: SLC9A3
Protein name: Sodium/hydrogen exchanger 3